RNA processing > organelle machinery > RNA modification > C-to-U RNA editing > PPR-type RNA editing factor activities > RNA editing factor (MEF29)
Cenchrus purpureus, MapMan bin assignment (PLAZA 5.0)

Identifier: 16.11.3.3.4.22
Parent bin: RNA processing > organelle machinery > RNA modification > C-to-U RNA editing > PPR-type RNA editing factor activities

Genes assigned to this bin (3):
- GWHGAORA017064
- GWHGAORA017082
- GWHGAORA053320
